Coenzyme A biosynthesis in Candidatus Cryosericum terrychapinii

Class: Cofactor biosynthesis. Proteins placed by automatic annotation (unreviewed entries).

Sub-pathway: CoA from (R)-pantothenate
Step 1 of 5: pantothenate kinase (EC 2.7.1.33). Genes: coaX (SMC7_02485, A0A398CYM5)
  (R)-pantothenate + ATP = (R)-4'-phosphopantothenate + ADP + H(+) [RHEA:16373]
Step 4 of 5: pantetheine-phosphate adenylyltransferase (EC 2.7.7.3). Genes: coaD (SMC7_06700, A0A398CYL4)
  (R)-4'-phosphopantetheine + ATP + H(+) = 3'-dephospho-CoA + diphosphate [RHEA:19801]
Step 5 of 5: dephospho-CoA kinase (EC 2.7.1.24). Genes: coaE (SMC7_06355, A0A398CQT8)
  3'-dephospho-CoA + ATP = ADP + CoA + H(+) [RHEA:18245]
